A KEGG organism pathway
Organism: Sulfolobus acidocaldarius SUSAZ (Prokaryotes > Archaea > Thermoproteota > Sulfolobus)
Genes are placed on KEGG's reference pathway by orthology. The organism may not use every step.

Reactions
- 2-Oxoadipate => Glutaryl-CoA. 2-Oxoadipate + CoA + NAD+ <=> Glutaryl-CoA + CO2 + NADH + H+ (R01933, EC 1.2.1.-). Catalysed by dihydrolipoyl dehydrogenase: SUSAZ_00690, SUSAZ_01720.
- Crotonoyl-CoA => (S)-3-Hydroxybutanoyl-CoA. (S)-3-Hydroxybutanoyl-CoA <=> Crotonoyl-CoA + H2O (R03026, EC 4.2.1.17). Catalysed by enoyl-CoA hydratase: SUSAZ_10740.
- Acetoacetyl-CoA => Acetyl-CoA. 2 Acetyl-CoA <=> CoA + Acetoacetyl-CoA (R00238, EC 2.3.1.9). Catalysed by acetyl-CoA C-acetyltransferase: SUSAZ_04425, SUSAZ_05235, SUSAZ_06510, SUSAZ_08215, SUSAZ_10150, SUSAZ_10465, SUSAZ_10470, SUSAZ_10750.

The pathway described above: Tryptophan metabolism - Sulfolobus acidocaldarius SUSAZ
KEGG pathway sacs00380
Class: Metabolism > Amino acid metabolism
